MapMan bin: RNA biosynthesis > DNA-dependent RNA polymerase (Pol) complexes > Pol I-V shared regulatory components > subunit 9
Species: Vanilla planifolia
Database: MapMan bin assignment (PLAZA 5.0)
Identifier: 15.1.6.7
Parent bin: RNA biosynthesis > DNA-dependent RNA polymerase (Pol) complexes > Pol I-V shared regulatory components

Genes assigned to this bin (2):
- HPP92_005120
- HPP92_002026
